# Nicotinate and nicotinamide metabolism - Paraburkholderia acidiphila
KEGG pathway pacp00760
Organism: Paraburkholderia acidiphila (Prokaryotes > Bacteria > Betaproteobacteria > Paraburkholderia)
Projected from a reference pathway through KEGG orthologs, so not all of it need apply to this organism.
Class: Metabolism > Metabolism of cofactors and vitamins

[NAD biosynthesis, aspartate => quinolinate => NAD (module M00115, complete in this genome)]
1. L-Aspartate => Iminoaspartate. L-Aspartate + Oxygen <=> Iminoaspartate + Hydrogen peroxide (R00481, EC 1.4.3.16). Catalysed by L-aspartate oxidase: nadB (FAZ97_10985). Alternatively: L-Aspartate + NAD+ <=> Iminoaspartate + NADH + H+ (R07410, EC 1.4.1.21). Catalysed by aspartate dehydrogenase: FAZ97_32805. Alternatively: L-Aspartate + NADP+ <=> Iminoaspartate + NADPH + H+ (R07407, EC 1.4.1.21). Catalysed by aspartate dehydrogenase: FAZ97_32805.
2. Iminoaspartate => Quinolinate. Quinolinate + 2 H2O + Orthophosphate <=> Iminoaspartate + Glycerone phosphate (R04292, EC 2.5.1.72). Catalysed by quinolinate synthase: nadA (FAZ97_10995).
3. Quinolinate => Nicotinate D-ribonucleotide. Nicotinate D-ribonucleotide + Diphosphate + CO2 <=> Quinolinate + 5-Phospho-alpha-D-ribose 1-diphosphate (R03348, EC 2.4.2.19). Catalysed by nicotinate-nucleotide pyrophosphorylase (carboxylating): FAZ97_10990.
4. Nicotinate D-ribonucleotide <=> Deamino-NAD+. ATP + Nicotinate D-ribonucleotide <=> Diphosphate + Deamino-NAD+ (R03005, EC 2.7.7.18). Catalysed by nicotinate-nucleotide adenylyltransferase: FAZ97_04340.
5. Deamino-NAD+ => NAD+. ATP + Deamino-NAD+ + Ammonia <=> AMP + Diphosphate + NAD+ (R00189, EC 6.3.1.5). Catalysed by NAD+ synthase: nadE (FAZ97_15830). Alternatively: ATP + Deamino-NAD+ + L-Glutamine + H2O <=> AMP + Diphosphate + NAD+ + L-Glutamate (R00257, EC 6.3.5.1). Catalysed by NAD+ synthase (glutamine-hydrolysing): FAZ97_03850.

[Further reactions]
- Maleic acid <=> Fumarate (R01087, EC 5.2.1.1). Catalysed by maleate isomerase: FAZ97_22630.
- Succinate semialdehyde => Succinate. Succinate semialdehyde + NAD+ + H2O <=> Succinate + NADH + H+ (R00713, EC 1.2.1.16). Catalysed by succinate-semialdehyde dehydrogenase / glutarate-semialdehyde dehydrogenase: FAZ97_10815, gabD (FAZ97_14490), FAZ97_20585, FAZ97_24640, FAZ97_25820.
- Succinate semialdehyde => Succinate. Succinate semialdehyde + NADP+ + H2O <=> Succinate + NADPH + H+ (R00714, EC 1.2.1.16, 1.2.1.79). Catalysed by succinate-semialdehyde dehydrogenase / glutarate-semialdehyde dehydrogenase: FAZ97_10815, gabD, FAZ97_20585, FAZ97_24640, FAZ97_25820.
- Nicotinate D-ribonucleotide <=> Nicotinate. Nicotinate D-ribonucleotide + Diphosphate + ADP + Orthophosphate <=> Nicotinate + 5-Phospho-alpha-D-ribose 1-diphosphate + ATP + H2O + H+ (R01724, EC 6.3.4.21). Catalysed by nicotinate phosphoribosyltransferase: pncB (FAZ97_09890).
- Nicotinate D-ribonucleotide => Nicotinate D-ribonucleoside. Nicotinate D-ribonucleotide + H2O <=> Nicotinate D-ribonucleoside + Orthophosphate (R03346, EC 3.1.3.5). Catalysed by 5'-nucleotidase: FAZ97_12095; 5'/3'-nucleotidase: surE (FAZ97_07505), surE (FAZ97_19940).
- Nicotinamide => Nicotinate. Nicotinamide + H2O <=> Nicotinate + Ammonia (R01268, EC 3.5.1.19). Catalysed by nicotinamidase/pyrazinamidase: pncA (FAZ97_07140).
- Nicotinamide D-ribonucleotide <=> NAD+. ATP + Nicotinamide D-ribonucleotide <=> Diphosphate + NAD+ (R00137, EC 2.7.7.18). Catalysed by nicotinate-nucleotide adenylyltransferase: FAZ97_04340.
- NAD+ => NADP+. ATP + NAD+ <=> ADP + NADP+ (R00104, EC 2.7.1.23). Catalysed by NAD+ kinase: FAZ97_02490.
- NAD+ => Nicotinamide. NAD+ + Histone N6-acetyl-L-lysine + H2O <=> Nicotinamide + Histone-L-lysine + O-Acetyl-ADP-ribose + H+ (R10633, EC 2.3.1.286). Catalysed by NAD-dependent protein deacetylase/lipoamidase: FAZ97_13430.
- NAD+ => Nicotinamide. NAD+ + Protein N6-acetyl-L-lysine + H2O <=> Nicotinamide + Protein lysine + O-Acetyl-ADP-ribose + H+ (R10634, EC 2.3.1.286). Catalysed by NAD-dependent protein deacetylase/lipoamidase: FAZ97_13430.
- NAD+ <=> NADP+. NADPH + NAD+ + H+ <=> NADP+ + NADH + H+ (R13176, EC 7.1.1.1). Catalysed by proton-translocating NAD(P)+ transhydrogenase subunit alpha: FAZ97_02195, FAZ97_02200, FAZ97_08080; proton-translocating NAD(P)+ transhydrogenase subunit beta: FAZ97_02205, pntB (FAZ97_08075).
- Nicotinamide D-ribonucleotide => Nicotinate D-ribonucleotide. Nicotinamide D-ribonucleotide + H2O <=> Nicotinate D-ribonucleotide + Ammonia (R02322, EC 3.5.1.42). Catalysed by nicotinamide-nucleotide amidase: FAZ97_01845, FAZ97_13425.
- Nicotinamide D-ribonucleotide => Nicotinamide-beta-riboside. Nicotinamide D-ribonucleotide + H2O <=> Nicotinamide-beta-riboside + Orthophosphate (R02323, EC 3.1.3.5). Catalysed by 5'-nucleotidase: FAZ97_12095; 5'/3'-nucleotidase: surE.

[Modules complete in this genome]
- NAD biosynthesis, aspartate => quinolinate => NAD (M00115)
